Isopentenyl diphosphate biosynthesis via DXP pathway in Bordetella avium 197N

Class: Isoprenoid biosynthesis. Proteins placed by automatic annotation (unreviewed entries).

Sub-pathway: isopentenyl diphosphate from 1-deoxy-D-xylulose 5-phosphate
Step 2 of 6: 2-C-methyl-D-erythritol 4-phosphate cytidylyltransferase (EC 2.7.7.60). Genes: ispD (BAV1060, Q2KUX3)
  2-C-methyl-D-erythritol 4-phosphate + CTP + H(+) = 4-CDP-2-C-methyl-D-erythritol + diphosphate [RHEA:13429]
Step 5 of 6: (E)-4-hydroxy-3-methylbut-2-enyl-diphosphate synthase (flavodoxin) (EC 1.17.7.3). Genes: ispG (BAV2344, Q2KY91)
  (2E)-4-hydroxy-3-methylbut-2-enyl diphosphate + oxidized [flavodoxin] + H2O + 2 H(+) = 2-C-methyl-D-erythritol 2,4-cyclic diphosphate + reduced [flavodoxin] [RHEA:43604]
Step 6 of 6: 4-hydroxy-3-methylbut-2-enyl diphosphate reductase (EC 1.17.7.4). Genes: ispH (BAV2403, Q2KXW8)
  dimethylallyl diphosphate + 2 oxidized [2Fe-2S]-[ferredoxin] + H2O = (2E)-4-hydroxy-3-methylbut-2-enyl diphosphate + 2 reduced [2Fe-2S]-[ferredoxin] + 2 H(+) [RHEA:24825]
  isopentenyl diphosphate + 2 oxidized [2Fe-2S]-[ferredoxin] + H2O = (2E)-4-hydroxy-3-methylbut-2-enyl diphosphate + 2 reduced [2Fe-2S]-[ferredoxin] + 2 H(+) [RHEA:24488]
